Pentose phosphate pathway in Chryseobacterium luteum

Class: Carbohydrate degradation. Proteins placed by automatic annotation (unreviewed entries).

Sub-pathway: D-glyceraldehyde 3-phosphate and beta-D-fructose 6-phosphate from D-ribose 5-phosphate and D-xylulose 5-phosphate (non-oxidative stage)
Step 2 of 3: transaldolase (EC 2.2.1.2). Genes: tal (IX38_19470, A0A085Z1I8), tal (IX38_17530, A0A085ZAN0)
  D-sedoheptulose 7-phosphate + D-glyceraldehyde 3-phosphate = D-erythrose 4-phosphate + beta-D-fructose 6-phosphate [RHEA:17053]
